Organism: Pinus taeda

Inferred computationally, by protein orthology, from the curated rice pathway; names of forms and residue numbers follow that pathway's proteins.

Steps, following the curated links (steps without a link are placed after those that make their inputs):

Step 1: (mannosyl)8-(N-acetylglucosaminyl)2-diphosphodolichol+dolichyl beta-D-mannosyl phosphate->(mannosyl)9-(N-acetylglucosaminyl)2-diphosphodolichol+dolichyl-phosphate
(mannosyl)8-(N-acetylglucosaminyl)2-diphosphodolichol + dolichyl beta-D-mannosyl phosphate → (mannosyl)9-(N-acetylglucosaminyl)2-diphosphodolichol + dolichyl-phosphate
Takes place in: cytosol
Enzyme or catalyst: Mannosyltransferase II
Where:
  Mannosyltransferase II = any of PITA_000003063-RA, Homologues of Alg9-like mannosyltransferase protein (LOC_OS01G39810.1)
  Homologues of Alg9-like mannosyltransferase protein (LOC_OS01G39810.1) = any of PITA_000053224-RA, PITA_000078544-RA
Next: step 2

Step 2: (mannosyl)9-(N-acetylglucosaminyl)2-diphosphodolichol+dolichyl beta-D-glucosyl phosphate->glucosyl-(mannosyl)9-(N-acetylglucosaminyl)2-diphosphodolichol+dolichyl-phosphate
(mannosyl)9-(N-acetylglucosaminyl)2-diphosphodolichol + DbGP → glucosyl-(mannosyl)9-(N-acetylglucosaminyl)2-diphosphodolichol + dolichyl-phosphate
Takes place in: cytosol
Enzyme or catalyst: Homologues of CSLA6 - cellulose synthase-like family A; mannan synthase (LOC_OS02G51060.1)
Where:
  DbGP = dolichyl beta-D-glucosyl phosphate
  Homologues of CSLA6 - cellulose synthase-like family A; mannan synthase (LOC_OS02G51060.1) = any of PITA_000045594-RA, PITA_000088204-RA, PITA_000008070-RA, PITA_000040447-RA, PITA_000046349-RA, PITA_000004246-RA, PITA_000052287-RA, PITA_000004247-RA, PITA_000087103-RA, PITA_000071677-RA, PITA_000066870-RA, PITA_000029578-RA, PITA_000084217-RA, PITA_000093164-RA
Next: step 3

Step 3: glucosyl-(mannosyl)9-(N-acetylglucosaminyl)2-diphosphodolichol+dolichyl beta-D-glucosyl phosphate->(glucosyl)2(mannosyl)9-(N-acetylglucosaminyl)2-diphosphodolichol+dolichyl-phosphate
glucosyl-(mannosyl)9-(N-acetylglucosaminyl)2-diphosphodolichol + DbGP → (glucosyl)2(mannosyl)9-(N-acetylglucosaminyl)2-diphosphodolichol + dolichyl-phosphate
Takes place in: cytosol
Enzyme or catalyst: Homologues of CSLA6 - cellulose synthase-like family A; mannan synthase (LOC_OS02G51060.1)

Step 4: mannosyl-(N-acetylglucosaminyl)2-diphosphodolichol+GDP-D-mannose->(mannosyl)2-(N-acetylglucosaminyl)2-diphosphodolichol+GDP
mannosyl-(N-acetylglucosaminyl)2-diphosphodolichol + GDP-Man → (mannosyl)2-(N-acetylglucosaminyl)2-diphosphodolichol + GDP
Takes place in: cytosol
Enzyme or catalyst: Mannosyltransferase II, GDP-Man:Man(1)GlcNAc(2)-PP-Dol alpha-1,3-mannosyltransferase activity (EC 2.4.1.132)
Where:
  GDP-Man = GDP-alpha-D-mannose(2-)
Next: step 5

Step 5: (mannosyl)2-(N-acetylglucosaminyl)2-diphosphodolichol+GDP-D-mannose->(mannosyl)3-(N-acetylglucosaminyl)2-diphosphodolichol+GDP
(mannosyl)2-(N-acetylglucosaminyl)2-diphosphodolichol + GDP-Man → (mannosyl)3-(N-acetylglucosaminyl)2-diphosphodolichol + GDP
Takes place in: cytosol
Enzyme or catalyst: Mannosyltransferase II

Step 6: (mannosyl)6-(N-acetylglucosaminyl)2-diphosphodolichol+dolichyl beta-D-mannosyl phosphate->(mannosyl)7-(N-acetylglucosaminyl)2-diphosphodolichol+dolichyl-phosphate
(mannosyl)6-(N-acetylglucosaminyl)2-diphosphodolichol + dolichyl beta-D-mannosyl phosphate → (mannosyl)7-(N-acetylglucosaminyl)2-diphosphodolichol + dolichyl-phosphate
Takes place in: cytosol
Enzyme or catalyst: Mannosyltransferase II

Participating genes (17): PITA_000003063-RA, PITA_000004246-RA, PITA_000004247-RA, PITA_000008070-RA, PITA_000029578-RA, PITA_000040447-RA, PITA_000045594-RA, PITA_000046349-RA, PITA_000052287-RA, PITA_000053224-RA, PITA_000066870-RA, PITA_000071677-RA, PITA_000078544-RA, PITA_000084217-RA, PITA_000087103-RA, PITA_000088204-RA, PITA_000093164-RA

Name of the pathway: Dolichyl-diphosphooligosaccharide biosynthesis
Plant Reactome R-PTA-1119573; GO: oligosaccharide biosynthetic process (GO:0009312)

Part of: Carbohydrate metabolism